One subsystem of AGORA2 Prevotella nigrescens F0103, a genome-scale metabolic model of Prevotella nigrescens F0103, version 2.01: 3 reactions and 6 genes.
Reactions are grouped by the subsystem they have in other AGORA2 strains.

- D-Fuconate ⇌ 2-Dehydro-3-deoxy-D-fuconate + Water in the cytoplasm. D-Fuconate hydro-lyase, encoded by WP_036882334.1.
- ganglioside GM1 + Water ⇌ N-Acetyl-D-galactosaminyl-1,4-beta-N-acetylneuraminyl-2,3-alpha-D- galactosyl-1,4-beta-D-glucosylceramide + D-Galactose in the cytoplasm. D-Galactosyl-N-acetyl-D-galactosaminyl-(N-acetylneuraminyl)-D- galactosyl-D-glucosylceramide galactohydrolase, encoded by HMPREF0662_RS05335 or HMPREF0662_RS10555 or HMPREF0662_RS10550.
- D-Galactosyl-1,4-beta-D-glucosyl-R + UDP-D-galactose(2-) ⇌ D-Galactosyl-1,3-beta-D-galactosyl-1,4-beta-D-glucosyl-R + proton + UDP in the cytoplasm. UDP-alpha-D-galactose:D-galactosyl-(1->4)-beta-D-glucosyl-R 3-beta-galactosyltransferase, encoded by HMPREF0662_RS06485 or WP_004363391.1.

Subsystem: N-glycan degradation